EMBL GEMs Nocardiopsis listeri NBRC 13360: Transport, Outer Membrane
Organism: Nocardiopsis listeri NBRC 13360
9 reactions and 2 genes.
The model file names no subsystems; reactions are grouped by the subsystem or pathway that their identifiers have in BiGG, VMH, KEGG or MetaCyc, so a group may be only a fragment of its pathway.

- 4-Hydroxybenzaldehyde [extracellular space] <-> 4-Hydroxybenzaldehyde [periplasm]. 4-hydroxybenzaldehyde transport via diffusion (extracellular to periplasm), encoded by WP_084392201.1.
- 4-Hydroxybenzoate [extracellular space] <-> 4-Hydroxybenzoate [periplasm]. 4-Hydroxybenzoate transport (extracellular), encoded by WP_084392201.1.
- Arsenate [extracellular space] <-> Arsenate [periplasm]. Arsenate transporter (extracellular to periplasm), encoded by WP_084392201.1.
- Benzaldehyde [periplasm] <-> Benzaldehyde [extracellular space]. Benzaldehyde transport via diffusion (Extra-organism to periplasm), encoded by WP_084392201.1.
- Guanine [extracellular space] <-> Guanine [periplasm]. Guanine transport via diffusion (extracellular to periplasm), encoded by WP_084392201.1.
- 4-Hydroxyphenylacetate [extracellular space] <-> 4-Hydroxyphenylacetate [periplasm]. 4-hydroxyphenylacetate transport via diffusion (extracellular to periplasm), encoded by WP_067604629.1.
- Oxalate [extracellular space] <-> Oxalate [periplasm]. Oxalate:Formate antiporter (extracellular to periplasm), encoded by WP_084392201.1.
- Protoheme [periplasm] -> Protoheme [extracellular space]. Protoheme transport irreversible out via diffusion (periplasm to extracellular), no gene assigned.
- Toluene [extracellular space] <-> Toluene [periplasm]. Toluene  outer membrane porin transport, encoded by WP_084392201.1.